Phosphoinositide 3-kinase (PI3K) family
Rattus norvegicus pathway, WikiPathways WP5472
This pathway was inferred from Homo sapiens pathway WP5472.gpml (WP5472_r20261122115213) with a 100.0% conversion rate.

Lists of genes of four classes of PI3K genes.


Also drawn, without a connecting line: Pik3ca; Pik3c2a; Pik3cb; Pik3c2b; Pik3cg; Pik3c2g; Pik3cd; Pik3r1; Pik3r2; Pik3r3; Pik3r4; Pik3r5; Pik3r6

Gene products (13): Pik3ca, Pik3cb, Pik3cg, Pik3cd, Pik3r1, Pik3r2, Pik3r3, Pik3r4, Pik3r5, Pik3r6, Pik3c2a, Pik3c2b, Pik3c2g

Diagram labels: Class 1 catalytic; Class 2; Class 3; Class 1 regulatory
References:
- Leevers SJ et al. (1999) Signalling through phosphoinositide 3-kinases: the lipids take centre stage. Curr Opin Cell Biol. PMID 10209156